IMP biosynthesis via de novo pathway in Thermoanaerobacterium saccharolyticum JW/SL-YS485

Class: Purine metabolism. Proteins placed by automatic annotation (unreviewed entries).

Sub-pathway: IMP from 5-formamido-1-(5-phospho-D-ribosyl)imidazole-4-carboxamide
Step 1 of 1: IMP cyclohydrolase (EC 3.5.4.10); phosphoribosylaminoimidazolecarboxamide formyltransferase (EC 2.1.2.3). Genes: purH (Tsac_2578, I3VYH9)
  IMP + H2O = 5-formamido-1-(5-phospho-D-ribosyl)imidazole-4-carboxamide [RHEA:18445]
  (6R)-10-formyltetrahydrofolate + 5-amino-1-(5-phospho-beta-D-ribosyl)imidazole-4-carboxamide = 5-formamido-1-(5-phospho-D-ribosyl)imidazole-4-carboxamide + (6S)-5,6,7,8-tetrahydrofolate [RHEA:22192]

Sub-pathway: N(1)-(5-phospho-D-ribosyl)glycinamide from 5-phospho-alpha-D-ribose 1-diphosphate
Step 1 of 2: amidophosphoribosyltransferase (EC 2.4.2.14). Genes: purF (Tsac_2581, I3VYI2)
  5-phospho-beta-D-ribosylamine + L-glutamate + diphosphate = 5-phospho-alpha-D-ribose 1-diphosphate + L-glutamine + H2O [RHEA:14905]
Step 2 of 2: phosphoribosylamine--glycine ligase (EC 6.3.4.13). Genes: purD (Tsac_2577, I3VYH8)
  5-phospho-beta-D-ribosylamine + glycine + ATP = N(1)-(5-phospho-beta-D-ribosyl)glycinamide + ADP + phosphate + H(+) [RHEA:17453]

Sub-pathway: N(2)-formyl-N(1)-(5-phospho-D-ribosyl)glycinamide from N(1)-(5-phospho-D-ribosyl)glycinamide (10-formyl THF route)
Step 1 of 1: phosphoribosylglycinamide formyltransferase 1 (EC 2.1.2.2). Genes: purN (Tsac_2579, I3VYI0)
  N(1)-(5-phospho-beta-D-ribosyl)glycinamide + (6R)-10-formyltetrahydrofolate = N(2)-formyl-N(1)-(5-phospho-beta-D-ribosyl)glycinamide + (6S)-5,6,7,8-tetrahydrofolate + H(+) [RHEA:15053]

Sub-pathway: 5-amino-1-(5-phospho-D-ribosyl)imidazole from N(2)-formyl-N(1)-(5-phospho-D-ribosyl)glycinamide
Step 2 of 2: phosphoribosylformylglycinamidine cyclo-ligase (EC 6.3.3.1). Genes: purM (Tsac_2580, I3VYI1)
  2-formamido-N(1)-(5-O-phospho-beta-D-ribosyl)acetamidine + ATP = 5-amino-1-(5-phospho-beta-D-ribosyl)imidazole + ADP + phosphate + H(+) [RHEA:23032]

Sub-pathway: 5-amino-1-(5-phospho-D-ribosyl)imidazole-4-carboxylate from 5-amino-1-(5-phospho-D-ribosyl)imidazole (N5-CAIR route)
Step 2 of 2: 5-(carboxyamino)imidazole ribonucleotide mutase (EC 5.4.99.18). Genes: purE (Tsac_2583, I3VYI4)
  5-carboxyamino-1-(5-phospho-D-ribosyl)imidazole + H(+) = 5-amino-1-(5-phospho-D-ribosyl)imidazole-4-carboxylate [RHEA:13193]

Sub-pathway: 5-amino-1-(5-phospho-D-ribosyl)imidazole-4-carboxamide from 5-amino-1-(5-phospho-D-ribosyl)imidazole-4-carboxylate
Step 1 of 2: phosphoribosylaminoimidazolesuccinocarboxamide synthase (EC 6.3.2.6). Genes: purC (Tsac_2582, I3VYI3)
  5-amino-1-(5-phospho-D-ribosyl)imidazole-4-carboxylate + L-aspartate + ATP = (2S)-2-[5-amino-1-(5-phospho-beta-D-ribosyl)imidazole-4-carboxamido]succinate + ADP + phosphate + 2 H(+) [RHEA:22628]
Step 2 of 2: adenylosuccinate lyase (EC 4.3.2.2). Genes: Tsac_1858 (I3VWG7)
  N(6)-(1,2-dicarboxyethyl)-AMP = fumarate + AMP [RHEA:16853]
  (2S)-2-[5-amino-1-(5-phospho-beta-D-ribosyl)imidazole-4-carboxamido]succinate = 5-amino-1-(5-phospho-beta-D-ribosyl)imidazole-4-carboxamide + fumarate [RHEA:23920]
